A KEGG organism pathway
Organism: Corynebacterium zhongnanshanii (Prokaryotes > Bacteria > Actinomycetota > Corynebacterium)
Genes are placed on KEGG's reference pathway by orthology. The organism may not use every step.

[Genes]
* IAU67_07190: UvrD-helicase domain-containing protein [K03657; EC 5.6.2.4]
* IAU67_07270: ATP-dependent DNA helicase UvrD2 [K03657; EC 5.6.2.4]
* IAU67_07280: ATP-dependent helicase [K03657; EC 5.6.2.4]
* IAU67_06485: exodeoxyribonuclease VII large subunit [K03601; EC 3.1.11.6]
* IAU67_06490: exodeoxyribonuclease VII small subunit [K03602; EC 3.1.11.6]
* IAU67_00205: single-stranded DNA-binding protein [K03111]
* IAU67_02545: single-stranded DNA-binding protein [K03111]
* dnaE (IAU67_03490): DNA polymerase III subunit alpha [K02337; EC 2.7.7.7]
* dnaN (IAU67_00010): DNA polymerase III subunit beta [K02338; EC 2.7.7.7]
* IAU67_09580: DNA polymerase III subunit gamma and tau [K02343; EC 2.7.7.7]
* holA (IAU67_02740): DNA polymerase III subunit delta [K02340; EC 2.7.7.7]
* IAU67_09260: DNA polymerase III subunit delta' [K02341; EC 2.7.7.7]
* IAU67_03520: BRCT domain-containing protein [K02342; EC 2.7.7.7]
* IAU67_05770: 3'-5' exonuclease [K02342; EC 2.7.7.7]
* IAU67_05945: 3'-5' exonuclease [K02342; EC 2.7.7.7]
* IAU67_08470: hypothetical protein [K02342; EC 2.7.7.7]
* IAU67_09545: DNA polymerase III subunit epsilon [K02342; EC 2.7.7.7]
* ligA (IAU67_05955): NAD-dependent DNA ligase LigA [K01972; EC 6.5.1.2]

The pathway described above: Mismatch repair - Corynebacterium zhongnanshanii
KEGG pathway czo03430
Class: Genetic Information Processing > Replication and repair
